LPS core biosynthesis in Bartonella clarridgeiae 73

Class: Bacterial outer membrane biogenesis. Proteins placed by automatic annotation (unreviewed entries).

Member: lipid IVA 3-deoxy-D-manno-octulosonic acid transferase (EC 2.4.99.12). Genes: kdtA (BARCL_0209, E6YGA2)
  lipid IVA (E. coli) + CMP-3-deoxy-beta-D-manno-octulosonate = alpha-Kdo-(2->6)-lipid IVA (E. coli) + CMP + H(+) [RHEA:28066]
